Dickeya fangzhongdai DSM 101947
===============================

Carbohydrate-active enzymes of this genome, by CAZy family (locus or protein name [GenBank protein]).
Taxonomy ID: 1778540
Lineage: cellular organisms; Bacteria; Pseudomonadati; Pseudomonadota; Gammaproteobacteria; Enterobacterales; Pectobacteriaceae; Dickeya
Glycoside Hydrolases (GH) in 44 proteins; GlycosylTransferases (GT) in 42 proteins; Polysaccharide Lyases (PL) in 18 proteins; Carbohydrate Esterases (CE) in 6 proteins; Carbohydrate-Binding Modules (CBM) in 10 proteins

GH1 (5): CVE23_18105 [ATZ95712.1]; CVE23_13430 [ATZ94888.1]; CVE23_18100 [ATZ95711.1]; CVE23_02090 [ATZ92872.1]; CVE23_18150 [ATZ95719.1]
GH2 (1): CVE23_08055 (LacZ) [ATZ93922.1]
GH3 (3): CVE23_09235 [ATZ94128.1]; CVE23_13795 [ATZ94957.1]; CVE23_08965 [ATZ94081.1]
GH5+CBM5 (1): CVE23_14355 [ATZ95058.1]
GH8 (1): CVE23_21670 [ATZ96349.1]
GH19 (2): CVE23_00660 [ATZ92620.1]; CVE23_20445 [ATZ96132.1]
GH23 (3): CVE23_19305 [ATZ95928.1]; CVE23_16495 [ATZ95441.1]; CVE23_05135 [ATZ93414.1]
GH23+CBM50+CBM50 (1): CVE23_16920 [ATZ95512.1]
GH24 (1): CVE23_15775 [ATZ95309.1]
GH28 (3): CVE23_17710 [ATZ95640.1]; CVE23_06210 [ATZ93609.1]; CVE23_21045 [ATZ96242.1]
GH30 (1): CVE23_11575 [ATZ94560.1]
GH31 (1): CVE23_13765 [ATZ94952.1]
GH32 (1): CVE23_01895 [ATZ92835.1]
GH33 (2): CVE23_21810 [ATZ96377.1]; CVE23_18675 [ATZ95815.1]
GH36 (1): CVE23_08510 [ATZ93999.1]
GH42 (1): CVE23_15330 [ATZ95228.1]
GH43+CBM91 (1): CVE23_04145 [ATZ93239.1]
GH53 (1): CVE23_15335 [ATZ95229.1]
GH73 (1): CVE23_14190 (FlgJ) [ATZ95028.1]
GH77 (1): CVE23_20635 [ATZ96168.1]
GH102 (1): CVE23_05265 [ATZ93433.1]
GH103 (2): CVE23_12205 [ATZ94671.1]; CVE23_04320 [ATZ93268.1]
GH104 (1): CVE23_14370 [ATZ95061.1]
GH105 (2): CVE23_18555 [ATZ95793.1]; CVE23_17730 [ATZ95644.1]
GH186 (1): CVE23_13965 (MdoG) [ATZ94990.1]
GHnc (3): CVE23_02920 [ATZ93020.1]; CVE23_02960 [ATZ96539.1]; CVE23_13845 [ATZ94967.1]
GT1 (1): CVE23_14440 [ATZ95070.1]
GT2 (9): CVE23_00825 [ATZ92652.1]; CVE23_07190 [ATZ93782.1]; CVE23_02755 [ATZ92990.1]; CVE23_07160 [ATZ93776.1]; CVE23_08915 [ATZ96623.1]; CVE23_22440 [ATZ96489.1]; CVE23_13960 [ATZ94989.1]; CVE23_04070 [ATZ93225.1]; CVE23_21690 (BcsA) [ATZ96353.1]
GT4 (9): CVE23_07145 [ATZ93774.1]; CVE23_00855 [ATZ92657.1]; CVE23_07140 [ATZ93773.1]; CVE23_02765 [ATZ92991.1]; CVE23_00840 [ATZ92654.1]; CVE23_02760 [ATZ96536.1]; CVE23_07150 [ATZ93775.1]; CVE23_19545 [ATZ95973.1]; CVE23_07155 [ATZ96589.1]
GT5 (1): CVE23_20700 [ATZ96178.1]
GT9 (4): CVE23_00860 (RfaQ) [ATZ92658.1]; CVE23_00865 [ATZ92659.1]; CVE23_00845 [ATZ92655.1]; CVE23_00870 [ATZ92660.1]
GT19 (1): CVE23_05445 [ATZ93467.1]
GT26 (1): CVE23_20975 [ATZ96229.1]
GT28 (1): CVE23_18855 (MurG) [ATZ95847.1]
GT30 (1): CVE23_00830 [ATZ96512.1]
GT35 (2): CVE23_20695 [ATZ96177.1]; CVE23_20640 [ATZ96169.1]
GT41 (1): CVE23_14085 [ATZ96690.1]
GT51 (3): CVE23_20555 [ATZ96152.1]; CVE23_01725 [ATZ92803.1]; CVE23_16765 (MrcB) [ATZ95485.1]
GT56 (1): CVE23_20985 [ATZ96231.1]
GT81 (1): CVE23_11240 [ATZ94500.1]
GT83 (1): CVE23_22455 [ATZ96492.1]
GT119 (2): CVE23_06555 [ATZ93674.1]; CVE23_18860 [ATZ95848.1]
GT120 (1): CVE23_20980 [ATZ96230.1]
GT121 (1): CVE23_00850 [ATZ92656.1]
GTnc (1): CVE23_07200 [ATZ93784.1]
PL1 (7): CVE23_16450 [ATZ95433.1]; CVE23_20475 [ATZ96138.1]; CVE23_16455 [ATZ95434.1]; CVE23_03390 [ATZ93104.1]; CVE23_20480 [ATZ96139.1]; CVE23_16445 [ATZ95432.1]; CVE23_20470 [ATZ96137.1]
PL2 (1): CVE23_11925 [ATZ94619.1]
PL3 (2): CVE23_11640 [ATZ94571.1]; CVE23_15375 [ATZ95234.1]
PL4 (1): CVE23_04815 [ATZ93356.1]
PL9 (3): CVE23_14360 [ATZ95059.1]; CVE23_22315 [ATZ96465.1]; CVE23_10260 [ATZ94314.1]
PL10 (1): CVE23_10735 (PelA) [ATZ94404.1]
PL22 (1): CVE23_12035 [ATZ94640.1]
PL26 (1): CVE23_08615 [ATZ94019.1]
PL38 (1): CVE23_01730 [ATZ92804.1]
CE4 (1): CVE23_17440 [ATZ95596.1]
CE8 (2): CVE23_16465 [ATZ95436.1]; CVE23_09410 [ATZ94163.1]
CE9 (1): CVE23_06715 [ATZ93696.1]
CE11 (1): CVE23_18830 (LpxC) [ATZ95842.1]
CE12 (1): CVE23_16460 [ATZ95435.1]
CBM48+GH13 (1): CVE23_20710 [ATZ96180.1]
CBM50 (2): CVE23_10640 [ATZ94386.1]; CVE23_17630 [ATZ95624.1]
CBM50+CBM50 (1): CVE23_19480 [ATZ95962.1]
CBM63 (1): CVE23_11270 [ATZ96652.1]
CBM108 (1): CVE23_09275 [ATZ94136.1]
CBMnc+GH13 (1): CVE23_20715 [ATZ96181.1]